pyrimidine deoxyribonucleotide phosphorylation

Organism: Sorghum bicolor
Source: SorghumBicolorCyc table of 20230103 (computationally predicted pathway/genome database)

Identifier: PWY-7197
Pathway class: Metabolic Clusters; Pyrimidine Nucleotide Salvage
Part of: superpathway of pyrimidine deoxyribonucleoside salvage
Evidence in the reference record: experimental

Summary (from the reference record of this pathway):
General Background Deoxyribonucleotides are synthesised de novo at the diphosphate level through reduction of the 2’-hydroxyl group of the corresponding ribonucleotides (see pyrimidine deoxyribonucleotides de novo biosynthesis I). This reduction is mediated by the key enzyme ribonucleoside-diphosphate reductase. The de novo synthesis of ribonucleotides is very expensive, and organisms have adapted to salvage potential precursors from their environment. Since nucleotides can not be imported into the cell due to the negative charge of the phosphate groups, salvage is limited to free bases and nucleosides. Salvage is very important for many types of organisms and cells. It has been shown that in quiescent or terminally differentiated mammalian cells, resting in the G0 phase, ribonucleotide reductase is not produced due to a block during transcription and the cells rely on salvage for deoxyribonucleotides for DNA repair [PMID 3044582, 1696835]. Similarly, the salvage pathway is the sole provider of deoxyribonucleotides to be used in DNA repair or mitochondrial DNA replication in G1 cells. Studies with the plant Arabidopsis thaliana showed that uracil salvage is necessary for early development [PMID 19563437] and that uridine salvage plays a crucial role in photoassimilate allocation and partioning [PMID 21828290]. The deoxyribonucleosides enter through the cell membrane by facilitated diffusion via a low affinity, high capacity, non-concentrative nucleoside carrier protein with a wide specificity, possessed by almost all animal cells [PMID 3048401]. The next step in the salvage pathway is the phosphorylation of the nucleosides to monophosphates. Once phosphorylation occurs, the nucleotides are trapped intracellularly due to their negative charge. About This Pathway As shown in the pathway pyrimidine deoxyribonucleosides salvage, the deoxyribonucleosides are imported into the cell and phosphorylated by deoxyribonucleoside kinases at the 5' position. The monophosphates are then phosphorylated further to form the triphosphates that are required for DNA synthesis, as described in this pathway. dTMP is phosphorylated to the diphosphate form by a specific dTMP kinase (EC 2.7.4.9), while dCMP is phosphorylated in eukaryotes by the bifunctional UMP/CMP kinase (EC 2.7.4.14) and in prokaryotes by a dedicated (d)CMP kinase (EC 2.7.4.25). Both diphosphates, dUDP and dCDP, are phosphorylated to the triphosphate forms by the broad-substrate range nucleoside-diphosphate kinase (EC 2.7.4.6).

Steps:
1. ATP + dCMP => ADP + dCDP (EC 2.7.4.25, 2.7.4.14, 2.7.4.13; RXN-7913)
   no enzyme is linked to this step in the database
2. ATP + dCDP => ADP + dCTP (EC 2.7.4.6; DCDPKIN-RXN)
   enzyme: nucleoside-diphosphate kinase, encoded by Sobic.002G306900, Sobic.001G295200, Sobic.004G184500, Sobic.008G091400, Sobic.008G123600, Sobic.009G259200
3. ATP + dTMP => ADP + dTDP (EC 2.7.4.12, 2.7.4.13, 2.7.4.9; DTMPKI-RXN)
   enzyme: dTMP kinase, encoded by Sobic.003G152900, Sobic.002G392800
4. ATP + dTDP => ADP + dTTP (EC 2.7.4.6; DTDPKIN-RXN)
   no enzyme is linked to this step in the database

Genes (8): Sobic.002G306900, Sobic.001G295200, Sobic.004G184500, Sobic.008G091400, Sobic.008G123600, Sobic.009G259200, Sobic.003G152900, Sobic.002G392800
